One subsystem of Path2Models BMID000000141339, a genome-scale metabolic model of Anolis carolinensis: 15 reactions and 15 genes.
The model assigns no subsystems; reactions are grouped by the KEGG pathway of their KEGG reaction, so a group may be only a fragment of its pathway. Arrows are two-way because the pipeline did not curate directions.

1. 5,6-Dihydrouracil:NADP+ oxidoreductase, EC 1.3.1.1, 1.3.1.2
   H(+) + uracil + NADPH <-> NADP(+) + 5,6-dihydrouracil  (intracellular)
   Genes: dpyd
   KEGG R00978

2. 5,6-Dihydrouracil amidohydrolase, EC 3.5.2.2
   H2O + 5,6-dihydrouracil <-> H(+) + N-carbamoyl-beta-alaninate  (intracellular)
   Genes: dpys
   KEGG R02269

3. N-Carbamoyl-beta-alanine amidohydrolase, EC 3.5.1.6
   2 H(+) + H2O + N-carbamoyl-beta-alaninate <-> CO(2) + beta-alanine zwitterion + NH4(+)  (intracellular)
   Genes: upb1
   KEGG R00905

4. L-aspartate 1-carboxy-lyase (beta-alanine-forming), EC 4.1.1.11, 4.1.1.15
   H(+) + L-aspartate(1-) <-> CO(2) + beta-alanine zwitterion  (intracellular)
   Genes: gad1 or gad2
   KEGG R00489

5. N-[(R)-4'-Phosphopantothenoyl]-L-cysteine carboxy-lyase, EC 4.1.1.36
   H(+) + N-[(R)-4-phosphonatopantothenoyl]-L-cysteinate <-> CO(2) + D-pantetheine 4'-phosphate  (intracellular)
   Genes: ppcdc
   KEGG R03269

6. Dephospho-CoA nucleotidohydrolase, EC 3.6.1.9
   H2O + 3'-dephospho-CoA(2-) <-> 2 H(+) + AMP + D-pantetheine 4'-phosphate  (intracellular)
   Genes: enpp3 or enpp1 or coasy
   KEGG R03036

7. ATP:pantothenate 4'-phosphotransferase, EC 2.7.1.33, 2.7.1.34
   H(+) + D-pantetheine 4'-phosphate + ADP <-> pantetheine + ATP  (intracellular)
   Genes: LOC100564310 or pank1
   KEGG R02971

8. (R)-pantetheine amidohydrolase, EC 3.5.1.92
   pantetheine + H2O <-> cysteaminium + (R)-pantothenate  (intracellular)
   Genes: LOC100566816
   KEGG R02973

9. ATP:pantothenate 4'-phosphotransferase, EC 2.7.1.33
   H(+) + (R)-4'-phosphopantothenate + ADP <-> ATP + (R)-pantothenate  (intracellular)
   Genes: LOC100564310 or pank1
   KEGG R03018

10. ATP:pantetheine-4'-phosphate adenylyltransferase, EC 2.7.7.3
   H(+) + ATP + D-pantetheine 4'-phosphate <-> diphosphate(3-) + 3'-dephospho-CoA(2-)  (intracellular)
   Genes: coasy or enpp3 or enpp1
   KEGG R03035

11. ATP:dephospho-CoA 3'-phosphotransferase, EC 2.7.1.24
   H(+) + CoA + ADP <-> ATP + 3'-dephospho-CoA(2-)  (intracellular)
   Genes: coasy
   KEGG R00130

12. 5,6-Dihydrouracil:NAD+ oxidoreductase, EC 1.3.1.1
   H(+) + NADH(2-) + uracil <-> 5,6-dihydrouracil + NAD(+)  (intracellular)
   Genes: dpyd
   KEGG R00977

13. L-Valine:2-oxoglutarate aminotransferase, EC 2.6.1.42, 2.6.1.6
   3-methyl-2-oxobutanoate + L-glutamate <-> L-valine zwitterion + 2-oxoglutarate  (intracellular)
   Genes: bcat1 or bcat2
   KEGG R01214

14. ATP:pantothenate 4'-phosphotransferase, EC 2.7.1.33
   H(+) + N-[(R)-4-phosphonatopantothenoyl]-L-cysteinate + ADP <-> ATP + N-[(R)-pantothenoyl]-L-cysteinate  (intracellular)
   Genes: LOC100564310 or pank1
   KEGG R04391

15. CoA:apo-[acyl-carrier-protein] pantetheinephosphotransferase, EC 2.7.8.-, 2.7.8.7
   CoA + apo-[acyl-carrier protein] <-> adenosine 3',5'-bisphosphate + holo-[acyl-carrier protein]  (intracellular)
   Genes: aasdhppt
   KEGG R01625

Genes: dpyd, dpys, upb1, bcat1, bcat2, gad1, gad2, coasy, enpp3, enpp1, LOC100564310, pank1, ppcdc, LOC100566816, aasdhppt

Subsystem: Pantothenate and CoA biosynthesis